Lipid metabolism > lipid A synthesis > LpxB lipid-A-disaccharide synthase
Galdieria sulphuraria, MapMan bin assignment (Mercator4 X4, Ensembl Plants 39)

Identifier: 5.6.4
Parent bin: Lipid metabolism > lipid A synthesis

Genes assigned to this bin (2):
- Gasu_47780 (lipid-A-disaccharide synthase)
- Gasu_47910 (lipid-A-disaccharide synthase)
